A KEGG organism pathway
Organism: Pseudomonas graminis (Prokaryotes > Bacteria > other Gammaproteobacteria > Pseudomonas)
Genes are placed on KEGG's reference pathway by orthology. The organism may not use every step.

Interactions and regulation (reference wiring, genes placed by orthology):
  Sulfate/Thiosulfate is linked to the complex of FX982_01356 [cysA] + FX982_01357 [cysW] + FX982_01358 [cysU] + FX982_04756 [cysP] (relation type not given).
  Orthophosphate is linked to the complex of FX982_01582 [pstB]/FX982_04532 [pstB] + FX982_01581 [pstA]/FX982_04533 [pstA] + FX982_01580 [pstC]/FX982_04534 [pstC] + FX982_01579 [pstS] group (FX982_01579 [pstS], FX982_02179 [pstS], FX982_04040 [pstS], FX982_04535 [pstS]) (relation type not given).
  L-Lysine/L-Arginine/L-Ornithine is linked to the complex of FX982_00348 [hisQ] + FX982_00349 [hisM] + FX982_00351 [hisP] (relation type not given).
  Orthophosphoric monoester is linked to the complex of FX982_04234 [phnC] + FX982_04232 [phnE] + FX982_03920 [phnD]/FX982_04233 [phnD] (relation type not given).
  L-Histidine is linked to the complex of FX982_00351 [hisP] + FX982_00348 [hisQ] + FX982_00349 [hisM] + FX982_00347 [hisJ] (relation type not given).
  Lipopolysaccharide is linked to the complex of FX982_00880 [wzt] + FX982_00879 [wzm] (relation type not given).
  Taurine is linked to the complex of FX982_01805 [tauB] + FX982_01804 [tauC] + FX982_01806 [tauA] (relation type not given).
  Alkanesulfonate is linked to the complex of FX982_01347 [ssuB]/FX982_01811 [ssuB]/FX982_03357 [ssuB] + FX982_01346 [ssuC] group (FX982_01346 [ssuC], FX982_01810 [ssuC], FX982_03356 [ssuC], FX982_03695 [ssuC]) + FX982_00059 [ssuA] group (FX982_00059 [ssuA], FX982_00063 [ssuA], FX982_01345 [ssuA], FX982_01809 [ssuA], FX982_03103 [ssuA], FX982_03696 [ssuA], FX982_04136 [ssuA]) (relation type not given).
  L-Glutamate/L-Aspartate is linked to the complex of FX982_00384 [gltL] + FX982_00382 [gltJ] + FX982_00383 [gltK] + FX982_00381 [gltI] (relation type not given).
  Fe3+ is linked to the complex of FX982_00375 [afuC] + FX982_01711 [afuB] + FX982_01710 [afuA] (relation type not given).
  Molybdate is linked to the complex of FX982_03836 [modC] + FX982_03837 [modB] + FX982_03572 [modA]/FX982_03838 [modA] (relation type not given).
  L-Cystine is linked to the complex of FX982_01331 [tcyC] + FX982_01330 [tcyB] + FX982_01329 [tcyA] (relation type not given).
  L-Amino acid is linked to the complex of FX982_00674 [aapP] + FX982_00675 [aapM] + FX982_00676 [aapQ] + FX982_00677 [aapJ] (relation type not given).
  Lipoprotein is linked to the complex of FX982_03276 [lolD] + FX982_03275 [lolC_E_F]/FX982_03277 [lolC_E_F] (relation type not given).
  Putrescine is linked to the complex of FX982_01822 [potI] + FX982_01820 [potG] + FX982_01818 [potF]/FX982_01819 [potF]/FX982_03906 [potF] + FX982_01821 [potH] (relation type not given).
  L-Arginine/L-Ornithine is linked to the complex of FX982_02795 [aotP] + FX982_02792 [aotQ] + FX982_02793 [aotM] + FX982_02791 [aotJ] (relation type not given).
  Lipopolysaccharide is linked to the complex of FX982_00619 [lptB] + FX982_00657 [lptG] + FX982_00658 [lptF] (relation type not given).
  Heme is linked to the complex of FX982_04766 [ccmA] + FX982_04765 [ccmB] + FX982_04764 [ccmC] (relation type not given).
  Maltose/Maltodextrin is linked to FX982_04384 [malK]/FX982_04441 [malK]/FX982_00635 [msmX] (relation type not given).
  Betaine/Choline/L-Proline is linked to the complex of FX982_01850 [proV]/FX982_01955 [proV] + FX982_01851 [proW]/FX982_01956 [proW] + FX982_00280 [proX] group (FX982_00280 [proX], FX982_01469 [proX], FX982_01852 [proX], FX982_01957 [proX], FX982_02283 [proX], FX982_02737 [proX]) (relation type not given).
  Betaine/Choline/L-Proline is linked to the complex of FX982_02344 [opuA] + FX982_02341 [opuBD]/FX982_02343 [opuBD] + FX982_02342 [opuC] (relation type not given).
  Galactose oligosaccharide/Cyclomaltodextrin/Maltodextrin is linked to FX982_04384 [malK]/FX982_04441 [malK]/FX982_00635 [msmX] (relation type not given).
  Hydroxyproline is linked to the complex of FX982_00230 [lhpP] + FX982_00232 [lhpM] + FX982_00234 [lhpO] + FX982_00233 [lhpN] (relation type not given).
  L-Lysine/L-Arginine/L-Ornithine is linked to the complex of FX982_01774 [putative lysine/arginine/ornithine/histidine/octopine transport system permease protein] + FX982_01776 [putative lysine/arginine/ornithine/histidine/octopine transport system ATP-binding protein] + FX982_01773 [putative lysine/arginine/ornithine/histidine/octopine transport system permease protein] + FX982_01775 [putative lysine/arginine/ornithine/histidine/octopine transport system substrate-binding protein] (relation type not given).
  L-Valine/L-Leucine/L-Isoleucine is linked to the complex of FX982_00322 [livF]/FX982_02054 [livF] + FX982_00321 [livG]/FX982_02053 [livG] + FX982_00320 [livM]/FX982_02052 [livM] + FX982_00319 [livH]/FX982_02051 [livH] + FX982_00318 [livK]/FX982_02050 [livK] (relation type not given).
  Melibiose/Raffinose/Isomaltotriose is linked to FX982_00635 [msmX] (relation type not given).
  Mannitol/D-Sorbitol is linked to the complex of FX982_04384 [malK]/FX982_04441 [malK]/FX982_00635 [msmX] + FX982_04383 [smoG] + FX982_04382 [smoF] + FX982_03928 [smoE]/FX982_04381 [smoE] (relation type not given).
  D-Methionine is linked to the complex of FX982_01338 [metN]/FX982_01441 [metN] + FX982_01339 [metI]/FX982_01442 [metI] + FX982_01337 [metQ]/FX982_01349 [metQ]/FX982_01443 [metQ] (relation type not given).
  Urea is linked to the complex of FX982_02081 [urtE] + FX982_02082 [urtD] + FX982_02083 [urtC] + FX982_02084 [urtB] + FX982_02085 [urtA] (relation type not given).
  Sucrose/Maltose/alpha,alpha-Trehalose is linked to FX982_00635 [msmX] (relation type not given).
  Dipeptide/Heme/5-Aminolevulinate is linked to the complex of FX982_02357 [dppF] + FX982_02358 [dppD] + FX982_02359 [dppC] + FX982_02360 [dppB] + FX982_01620 [dppA] group (FX982_01620 [dppA], FX982_02361 [dppA], FX982_02363 [dppA], FX982_02364 [dppA], FX982_02365 [dppA]) (relation type not given).
  alpha,alpha-Trehalose/Maltose is linked to FX982_04384 [malK]/FX982_04441 [malK] (relation type not given).
  Cellobiose is linked to FX982_00635 [msmX] (relation type not given).
  alpha-1,5-L-Arabinobiose/alpha-1,5-L-Arabinotriose/alpha-1,5-L-Arabinotetraose is linked to FX982_00635 [msmX] (relation type not given).
  Chitobiose is linked to FX982_00635 [msmX] (relation type not given).
  Phospholipid is linked to the complex of FX982_00614 [mlaF]/FX982_01414 [mlaF] + FX982_00613 [mlaE]/FX982_01413 [mlaE] + FX982_00611 [mlaC] + FX982_00612 [mlaD]/FX982_01415 [mlaD] + FX982_00610 [mlaB] (relation type not given).
  Vitamin B12 is linked to FX982_00986 [btuF] (relation type not given).
  D-Glucose/D-Mannose is linked to the complex of FX982_00635 [msmX] + FX982_00636 [gtsC] + FX982_00637 [gtsB] + FX982_00638 [gtsA] (relation type not given).
  Zinc cation is linked to the complex of FX982_01437 [znuC] + FX982_01438 [znuB] + FX982_01435 [znuA] (relation type not given).
  L-Arabinose is linked to the complex of FX982_04566 [araG] + FX982_04565 [araH] + FX982_04567 [araF] (relation type not given).
  D-Xylose is linked to the complex of FX982_04470 [xylG] + FX982_04471 [xylH] + FX982_04469 [xylF] (relation type not given).
  AI-2/D-Ribose/D-Xylose is linked to the complex of FX982_02257 [rbsA] group (FX982_02257 [rbsA], FX982_03398 [rbsA], FX982_03642 [rbsA], FX982_04276 [rbsA]) + FX982_02258 [rbsC] group (FX982_02258 [rbsC], FX982_03399 [rbsC], FX982_03643 [rbsC], FX982_03644 [rbsC], FX982_04275 [rbsC]) + FX982_02256 [rbsB] group (FX982_02256 [rbsB], FX982_03397 [rbsB], FX982_03641 [rbsB], FX982_04274 [rbsB]) (relation type not given).
  myo-Inositol is linked to the complex of FX982_02937 [inositol transport system ATP-binding protein] + FX982_02938 [inositol transport system permease protein] + FX982_02936 [inositol transport system substrate-binding protein] (relation type not given).
  Glycerol is linked to the complex of FX982_02864 [glpS] + FX982_02867 [glpQ] + FX982_02866 [glpP] + FX982_02869 [glpV] + FX982_02865 [glpT] (relation type not given).

Genes:
  FX982_04756: Sulfate-binding protein [K02048]
  FX982_01359: Sulfate-binding protein [K23163]
  FX982_01358: Sulfate transport system permease protein CysT [K02046]
  FX982_01357: Sulfate transport system permease protein CysW [K02047]
  FX982_01356: Sulfate/thiosulfate import ATP-binding protein CysA [K02045; EC 7.3.2.3]
  FX982_01806: Taurine-binding periplasmic protein [K15551]
  FX982_01804: Putative aliphatic sulfonates transport permease protein SsuC [K15552]
  FX982_01805: Taurine import ATP-binding protein TauB [K10831; EC 7.6.2.7]
  FX982_00059: Putative aliphatic sulfonates-binding protein [K15553]
  FX982_00063: Putative aliphatic sulfonates-binding protein [K15553]
  FX982_01345: hypothetical protein [K15553]
  FX982_01809: Putative aliphatic sulfonates-binding protein [K15553]
  FX982_03103: Putative aliphatic sulfonates-binding protein [K15553]
  FX982_03696: Putative aliphatic sulfonates-binding protein [K15553]
  FX982_04136: Putative aliphatic sulfonates-binding protein [K15553]
  FX982_01346: Putative aliphatic sulfonates transport permease protein SsuC [K15554]
  FX982_01810: Putative aliphatic sulfonates transport permease protein SsuC [K15554]
  FX982_03356: Putative aliphatic sulfonates transport permease protein SsuC [K15554]
  FX982_03695: Putative aliphatic sulfonates transport permease protein SsuC [K15554]
  FX982_01347: Bicarbonate transport ATP-binding protein CmpD [K15555; EC 7.6.2.14]
  FX982_01811: Aliphatic sulfonates import ATP-binding protein SsuB [K15555; EC 7.6.2.14]
  FX982_03357: Aliphatic sulfonates import ATP-binding protein SsuB [K15555; EC 7.6.2.14]
  FX982_03572: Aconitate isomerase [K02020]
  FX982_03838: Molybdate-binding protein ModA [K02020]
  FX982_03837: Molybdenum transport system permease protein ModB [K02018]
  FX982_03836: Sulfate/thiosulfate import ATP-binding protein CysA [K02017; EC 7.3.2.5]
  FX982_01710: putative binding protein component of ABC iron transporter [K02012]
  FX982_01711: Sulfate transport system permease protein CysW [K02011]
  FX982_00375: Fe(3+) ions import ATP-binding protein FbpC [K02010; EC 7.2.2.7]
  FX982_01818: Putrescine-binding periplasmic protein SpuD [K11073]
  FX982_01819: Spermidine-binding periplasmic protein SpuE [K11073]
  FX982_03906: Putrescine-binding periplasmic protein SpuD [K11073]
  FX982_01822: Inner membrane ABC transporter permease protein YdcV [K11074]
  FX982_01821: Putrescine transport system permease protein PotH [K11075]
  FX982_01820: Spermidine/putrescine import ATP-binding protein PotA [K11076; EC 7.6.2.16]
  FX982_00280: Glycine betaine/proline betaine-binding periplasmic protein [K02002]
  FX982_01469: Glycine betaine/carnitine transport binding protein GbuC [K02002]
  FX982_01852: Glycine betaine/proline betaine-binding periplasmic protein [K02002]
  FX982_01957: Glycine betaine/carnitine transport binding protein GbuC [K02002]
  FX982_02283: Glycine betaine/carnitine transport binding protein GbuC [K02002]
  FX982_02737: Glycine betaine-binding protein OpuAC [K02002]
  FX982_01851: Glycine betaine/choline transport system permease protein OusW [K02001]
  FX982_01956: Glycine betaine transport system permease protein OpuAB [K02001]
  FX982_01850: Glycine betaine transport ATP-binding protein OpuAA [K02000; EC 7.6.2.9]
  FX982_01955: Glycine betaine/proline betaine transport system ATP-binding protein ProV [K02000; EC 7.6.2.9]
  FX982_02342: Osmoprotectant-binding protein OsmX [K05845]
  FX982_02341: Osmoprotectant import permease protein OsmY [K05846]
  FX982_02343: Osmoprotectant import permease protein OsmW [K05846]
  FX982_02344: Osmoprotectant import ATP-binding protein OsmV [K05847; EC 7.6.2.9]
  FX982_04384: Maltose/maltodextrin import ATP-binding protein MalK [K10111; EC 7.5.2.-]
  FX982_04441: Maltose/maltodextrin import ATP-binding protein MalK [K10111; EC 7.5.2.-]
  FX982_00635: sn-glycerol-3-phosphate import ATP-binding protein UgpC [K10112; EC 7.5.2.-]
  FX982_03928: putative ABC transporter-binding protein [K10227]
  FX982_04381: putative ABC transporter-binding protein [K10227]
  FX982_04382: Trehalose transport system permease protein SugA [K10228]
  FX982_04383: Trehalose transport system permease protein SugB [K10229]
  FX982_00611: putative phospholipid-binding protein MlaC [K07323]
  FX982_00612: putative phospholipid ABC transporter-binding protein MlaD [K02067]
  FX982_01415: hypothetical protein [K02067]
  FX982_00613: putative phospholipid ABC transporter permease protein MlaE [K02066]
  FX982_01413: putative phospholipid ABC transporter permease protein MlaE [K02066]
  FX982_00610: Putative anti-sigma factor antagonist [K07122]
  FX982_00614: putative phospholipid import ATP-binding protein MlaF [K02065]
  FX982_01414: putative ribonucleotide transport ATP-binding protein mkl [K02065]
  FX982_00638: putative sugar-binding periplasmic protein [K17315]
  FX982_00637: sn-glycerol-3-phosphate transport system permease protein UgpA [K17316]
  FX982_00636: Inner membrane ABC transporter permease protein YcjP [K17317]
  FX982_02256: Ribose import binding protein RbsB [K10439]
  FX982_03397: Ribose import binding protein RbsB [K10439]
  FX982_03641: Xylitol-binding protein [K10439]
  FX982_04274: Ribose import binding protein RbsB [K10439]
  FX982_02258: Ribose import permease protein RbsC [K10440]
  FX982_03399: Ribose import permease protein RbsC [K10440]
  FX982_03643: Ribose import permease protein RbsC [K10440]
  FX982_03644: Ribose import permease protein RbsC [K10440]
  FX982_04275: Ribose import permease protein RbsC [K10440]
  FX982_02257: Ribose import ATP-binding protein RbsA [K10441; EC 7.5.2.7]
  FX982_03398: Galactose/methyl galactoside import ATP-binding protein MglA [K10441; EC 7.5.2.7]
  FX982_03642: Arabinose import ATP-binding protein AraG [K10441; EC 7.5.2.7]
  FX982_04276: Ribose import ATP-binding protein RbsA [K10441; EC 7.5.2.7]
  FX982_03402: D-ribose pyranase [K06726; EC 5.4.99.62]
  FX982_04567: L-arabinose-binding periplasmic protein [K10537]
  FX982_04565: Ribose import permease protein RbsC [K10538]
  FX982_04566: Arabinose import ATP-binding protein AraG [K10539; EC 7.5.2.12]
  FX982_04469: D-xylose-binding periplasmic protein [K10543]
  FX982_04471: Xylose transport system permease protein XylH [K10544]
  FX982_04470: Xylose import ATP-binding protein XylG [K10545; EC 7.5.2.10]
  FX982_02936: D-threitol-binding protein [K17213]
  FX982_02938: Ribose import permease protein RbsC [K17214]
  FX982_02937: Ribose import ATP-binding protein RbsA [K17215]
  FX982_02869: hypothetical protein [K17321]
  FX982_02866: L-arabinose transport system permease protein AraP [K17322]
  FX982_02867: Trehalose transport system permease protein SugB [K17323]
  FX982_02864: sn-glycerol-3-phosphate import ATP-binding protein UgpC [K17324]
  FX982_02865: Trehalose import ATP-binding protein SugC [K17325]
  FX982_01579: Phosphate-binding protein PstS [K02040]
  FX982_02179: Phosphate-binding protein PstS [K02040]
  FX982_04040: Protein SphX [K02040]
  FX982_04535: Phosphate-binding protein PstS [K02040]
  FX982_01580: Phosphate transport system permease protein PstC 1 [K02037]
  FX982_04534: Phosphate transport system permease protein PstC [K02037]
  FX982_01581: Phosphate transport system permease protein PstA [K02038]
  FX982_04533: Phosphate transport system permease protein PstA [K02038]
  FX982_01582: Phosphate import ATP-binding protein PstB [K02036; EC 7.3.2.1]
  FX982_04532: Phosphate import ATP-binding protein PstB [K02036; EC 7.3.2.1]
  FX982_03920: Phosphate-import protein PhnD [K02044]
  FX982_04233: putative phosphite transport system-binding protein PtxB [K02044]
  FX982_04232: Phosphate-import permease protein PhnE [K02042]
  FX982_04234: Phosphate-import ATP-binding protein PhnC [K02041; EC 7.3.2.2]
  FX982_00349: Histidine transport system permease protein HisM [K10015]
  FX982_00348: Histidine transport system permease protein HisQ [K10016]
  FX982_00351: Histidine transport ATP-binding protein HisP [K10017; EC 7.4.2.1]
  FX982_00347: Lysine/arginine/ornithine-binding periplasmic protein [K10014]
  FX982_00381: Glutamate/aspartate import solute-binding protein [K10001]
  FX982_00383: Glutamate/aspartate import permease protein GltK [K10002]
  FX982_00382: putative glutamine ABC transporter permease protein GlnM [K10003]
  FX982_00384: Glutamine transport ATP-binding protein GlnQ [K10004; EC 7.4.2.1]
  FX982_00677: Putative amino-acid ABC transporter-binding protein YhdW [K09969]
  FX982_00676: putative glutamine ABC transporter permease protein GlnM [K09970]
  FX982_00675: Inner membrane amino-acid ABC transporter permease protein YhdY [K09971]
  FX982_00674: Glutamine transport ATP-binding protein GlnQ [K09972; EC 7.4.2.1]
  FX982_01329: L-cystine-binding protein FliY [K02424]
  FX982_01330: L-cystine transport system permease protein YecS [K10009]
  FX982_01331: L-cystine import ATP-binding protein TcyC [K10010; EC 7.4.2.1]
  FX982_02791: Lysine/arginine/ornithine-binding periplasmic protein [K10022]
  FX982_02793: Octopine transport system permease protein OccM [K10023]
  FX982_02792: Histidine transport system permease protein HisQ [K10024]
  FX982_02795: Histidine transport ATP-binding protein HisP [K10025; EC 7.4.2.1]
  FX982_01775: Lysine/arginine/ornithine-binding periplasmic protein [K23055]
  FX982_01774: Histidine transport system permease protein HisQ [K23056]
  FX982_01773: Octopine transport system permease protein OccM [K23057]
  FX982_01776: Octopine permease ATP-binding protein P [K23058; EC 7.4.2.1]
  FX982_00230: L-cystine-binding protein FliY [K23061]
  FX982_00232: Octopine transport system permease protein OccM [K23062]
  FX982_00233: L-cystine transport system permease protein YecS [K23063]
  FX982_00234: Glutamine transport ATP-binding protein GlnQ [K23064; EC 7.4.2.1]
  FX982_00318: Leucine-, isoleucine-, valine-, threonine-, and alanine-binding protein [K01999]
  FX982_02050: Leucine-, isoleucine-, valine-, threonine-, and alanine-binding protein [K01999]
  FX982_00319: High-affinity branched-chain amino acid transport system permease protein LivH [K01997]
  FX982_02051: High-affinity branched-chain amino acid transport system permease protein LivH [K01997]
  FX982_00320: hypothetical protein [K01998]
  FX982_02052: High-affinity branched-chain amino acid transport system permease protein LivH [K01998]
  FX982_00321: Lipopolysaccharide export system ATP-binding protein LptB [K01995]
  FX982_02053: Glutamine transport ATP-binding protein GlnQ [K01995]
  FX982_00322: High-affinity branched-chain amino acid transport ATP-binding protein LivF [K01996]
  FX982_02054: High-affinity branched-chain amino acid transport ATP-binding protein LivF [K01996]
  FX982_01337: D-methionine-binding lipoprotein MetQ [K02073]
  FX982_01349: Methionine-binding lipoprotein MetQ [K02073]
  FX982_01443: Membrane lipoprotein TpN32 [K02073]
  FX982_01339: Methionine import system permease protein MetP [K02072]
  FX982_01442: Methionine import system permease protein MetP [K02072]
  FX982_01338: Methionine import ATP-binding protein MetN [K02071]
  FX982_01441: Methionine import ATP-binding protein MetN [K02071]
  FX982_02085: Aliphatic amidase expression-regulating protein [K11959]
  FX982_02084: High-affinity branched-chain amino acid transport system permease protein LivH [K11960]
  FX982_02083: hypothetical protein [K11961]
  FX982_02082: Lipopolysaccharide export system ATP-binding protein LptB [K11962]
  FX982_02081: High-affinity branched-chain amino acid transport ATP-binding protein LivF [K11963]
  FX982_01620: Periplasmic dipeptide transport protein [K12368]
  FX982_02361: Periplasmic dipeptide transport protein [K12368]
  FX982_02363: Periplasmic dipeptide transport protein [K12368]
  FX982_02364: Periplasmic dipeptide transport protein [K12368]
  FX982_02365: Periplasmic dipeptide transport protein [K12368]
  FX982_02360: Dipeptide transport system permease protein DppB [K12369]
  FX982_02359: Dipeptide transport system permease protein DppC [K12370]
  FX982_02358: Dipeptide transport ATP-binding protein DppD [K12371]
  FX982_02357: putative D,D-dipeptide transport ATP-binding protein DdpF [K12372]
  FX982_02884: Oligopeptide-binding protein AppA [K13893]
  FX982_02885: Oligopeptide-binding protein AppA [K13893]
  FX982_03747: Oligopeptide-binding protein AppA [K13893]
  FX982_04266: Oligopeptide-binding protein AppA [K13893]
  FX982_02883: Inner membrane ABC transporter permease protein YejB [K13894]
  FX982_03746: Inner membrane ABC transporter permease protein YejB [K13894]
  FX982_04267: Inner membrane ABC transporter permease protein YejB [K13894]
  FX982_02882: Inner membrane ABC transporter permease protein YejE [K13895]
  FX982_03745: Inner membrane ABC transporter permease protein YejE [K13895]
  FX982_04268: Inner membrane ABC transporter permease protein YejE [K13895]
  FX982_02881: putative ABC transporter ATP-binding protein YejF [K13896]
  FX982_03744: putative ABC transporter ATP-binding protein YejF [K13896]
  FX982_04269: putative ABC transporter ATP-binding protein YejF [K13896]
  FX982_00986: Vitamin B12-binding protein [K06858]
  FX982_01435: High-affinity zinc uptake system protein ZnuA [K09815]
  FX982_01438: High-affinity zinc uptake system membrane protein ZnuB [K09816]
  FX982_01437: Zinc import ATP-binding protein ZnuC [K09817; EC 7.2.2.20]
  FX982_00879: Teichoic acid translocation permease protein TagG [K09690]
  FX982_00880: Teichoic acids export ATP-binding protein TagH [K09691; EC 7.5.2.14]
  FX982_03275: Lipoprotein-releasing system transmembrane protein LolE [K09808]
  FX982_03277: Lipoprotein-releasing system transmembrane protein LolE [K09808]
  FX982_03276: Lipoprotein-releasing system ATP-binding protein LolD [K09810; EC 7.6.2.-]
  FX982_04763: hypothetical protein [K02196]
  FX982_04764: Heme exporter protein C [K02195]
  FX982_04765: Heme exporter protein B [K02194]
  FX982_04766: Cytochrome c biogenesis ATP-binding export protein CcmA [K02193; EC 7.6.2.5]
  FX982_00658: Lipopolysaccharide export system permease protein LptF [K07091]
  FX982_00657: Lipopolysaccharide export system permease protein LptG [K11720]
  FX982_00619: Lipopolysaccharide export system ATP-binding protein LptB [K06861; EC 7.5.2.5]
  FX982_01286: Cell division protein FtsX [K09811]
  FX982_01287: Cell division ATP-binding protein FtsE [K09812]
  FX982_01979: Lipid A export ATP-binding/permease protein MsbA [K11085; EC 7.5.2.6]
  FX982_04462: Toxin RTX-I translocation ATP-binding protein [K13409]
  FX982_00303: Putative multidrug export ATP-binding/permease protein [K18893]
  FX982_02648: Putative multidrug export ATP-binding/permease protein [K18893]
  FX982_00866: Toxin RTX-I translocation ATP-binding protein [K12541]
  FX982_04121: Toxin RTX-I translocation ATP-binding protein [K12541]
  FX982_00876: Type I secretion system ATP-binding protein PrsD [K12536]
  FX982_04459: ABC transporter ATP-binding/permease protein YojI [K06159]
  FX982_02370: Vitamin B12 transport ATP-binding protein BacA [K02471]

Compounds on the reference map, across all species:
Orthophosphate; L-Glutamate; D-Glucose; Heme; Manganese; Glycine; Zinc cation; L-Alanine; L-Lysine; L-Aspartate; Glutathione; Sulfate; L-Arginine; L-Glutamine; L-Serine; Copper; L-Ornithine; L-Phenylalanine; Urea; Nitrite; Sucrose; sn-Glycerol 3-phosphate; D-Fructose; Oligopeptide; Dipeptide; Choline; Glycerol; Biotin; D-Ribose; L-Leucine; Putrescine; L-Histidine; myo-Inositol; N-Acetyl-D-glucosamine; L-Proline; L-Amino acid; D-Mannose; Cobalt ion; D-Xylose; L-Valine; Cellobiose; L-Threonine; Maltose; Adenosine; Lactose; Nitrate; Taurine; Riboflavin; L-Arabinose; HCO3-; Nickel; Inosine; Uridine; Spermidine; Thiosulfate; Deoxyguanosine; D-Galacturonate; Lipopolysaccharide; Thiamine; Xylitol; Guanosine; Mannitol; L-Isoleucine; 5-Aminolevulinate; Pectate; Cytidine; Carnitine; L-Cystine; Raffinose; Erythritol; Deoxyuridine; Deoxyadenosine; Betaine; D-Sorbitol; D-Methionine; Phospholipid; Deoxycytidine; Choline sulfate; Cyclomaltodextrin; alpha,alpha-Trehalose; Orthophosphoric monoester; Hydroxyproline; Inositol 1-phosphate; 4-Trimethylammoniobutanoate; 4-Amino-5-hydroxymethyl-2-methylpyrimidine; Sodium cation; Cyanate; D-Allose; Phthalate; Xylobiose; Bacitracin; Chitobiose; Nopaline; D-Rhamnose; Xanthosine; Lipoprotein; Maltotriose; Maltodextrin; Oleandomycin; Isomaltotriose; Digalacturonate; 2-Aminoethylphosphonate; Galactose oligosaccharide; Methyl beta-D-galactoside; (E)-4-(Trimethylammonio)but-2-enoate; Octopine; Ciprofloxacin; Melibiose; Deoxyinosine; Vitamin B12; Fe(III)hydroxamate; Fe(III)dicitrate; Fe-enterobactin; Molybdate; Norfloxacin; Capsular polysaccharide; Lipo-oligosaccharide; Teichoic acid; Hemine; Sparfloxacin; Moxifloxacin; Polymyxin B; Colistin sulfate; Fe2+; Fe3+; Alkanesulfonate; Coelichelin; AI-2; Mannopine; Nickel(2+); N-Formyl-4-amino-5-aminomethyl-2-methylpyrimidine; alpha-1,5-L-Arabinobiose; alpha-1,5-L-Arabinotriose; alpha-1,5-L-Arabinotetraose; Aldotetraouronic acid; Tungstate; D-Galactofuranose; S-Methyl-L-cysteine; Maltotetraose

The pathway described above: ABC transporters - Pseudomonas graminis
KEGG pathway pgg02010
Class: Environmental Information Processing > Membrane transport

The ATP-binding cassette (ABC) transporters form one of the largest known protein families, and are widespread in bacteria, archaea, and eukaryotes. They couple ATP hydrolysis to active transport of a wide variety of substrates such as ions, sugars, lipids, sterols, peptides, proteins, and drugs. The structure of a prokaryotic ABC transporter usually consists of three components; typically two integral membrane proteins each having six transmembrane segments, two peripheral proteins that bind and hydrolyze ATP, and a periplasmic (or lipoprotein) substrate-binding protein. Many of the genes for the three components form operons as in fact observed in many bacterial and archaeal genomes. On the other hand, in a typical eukaryotic ABC transporter, the membrane spanning protein and the ATP-binding protein are fused, forming a multi-domain protein with the membrane-spanning domain (MSD) and the nucleotide-binding domain (NBD).
